Glycolysis in Bifidobacterium animalis subsp. lactis AD011

Class: Carbohydrate degradation. Proteins placed by automatic annotation (unreviewed entries).

Sub-pathway: D-glyceraldehyde 3-phosphate and glycerone phosphate from D-glucose
Step 2 of 4: glucose-6-phosphate isomerase (EC 5.3.1.9). Genes: pgi (BLA_0279, B8DVT0)
  alpha-D-glucose 6-phosphate = beta-D-fructose 6-phosphate [RHEA:11816]
Step 4 of 4: fructose-bisphosphate aldolase (EC 4.1.2.13). Genes: fbaA (BLA_0119, B8DVC1)
  beta-D-fructose 1,6-bisphosphate = D-glyceraldehyde 3-phosphate + dihydroxyacetone phosphate [RHEA:14729]

Sub-pathway: D-glyceraldehyde 3-phosphate from glycerone phosphate
Step 1 of 1: triose-phosphate isomerase (EC 5.3.1.1). Genes: tpiA (BLA_1365, B8DUH1)
  D-glyceraldehyde 3-phosphate = dihydroxyacetone phosphate [RHEA:18585]

Sub-pathway: pyruvate from D-glyceraldehyde 3-phosphate
Step 2 of 5: phosphoglycerate kinase (EC 2.7.2.3). Genes: pgk (BLA_1366, B8DUH2)
  (2R)-3-phosphoglycerate + ATP = (2R)-3-phospho-glyceroyl phosphate + ADP [RHEA:14801]
Step 3 of 5: phosphoglycerate mutase (2,3-diphosphoglycerate-dependent) (EC 5.4.2.11); phosphoglycerate mutase (2,3-diphosphoglycerate-independent) (EC 5.4.2.12). Genes: gpm (BLA_0423, B8DW74)
  (2R)-2-phosphoglycerate = (2R)-3-phosphoglycerate [RHEA:15901]
Step 5 of 5: pyruvate kinase (EC 2.7.1.40). Genes: pyk (BLA_1494, B8DUU7)
  pyruvate + ATP = phosphoenolpyruvate + ADP + H(+) [RHEA:18157]
